Pathway: Homologous recombination - Marivirga tractuosa
KEGG pathway mtt03440
Organism: Marivirga tractuosa (Prokaryotes > Bacteria > Bacteroidota > Marivirga)
Genes are placed on KEGG's reference pathway by orthology. The organism may not use every step.
Class: Genetic Information Processing > Replication and repair

[Genes]
Ftrac_1440: exonuclease RecJ [K07462; EC 3.1.-.-]
Ftrac_2590: single-strand binding protein [K03111]
Ftrac_2511: DNA replication and repair protein RecF [K03629]
Ftrac_2244: DNA repair protein RecO [K03584]
Ftrac_2953: recombination protein RecR [K06187]
Ftrac_3374: recA protein [K03553]
Ftrac_3236: DNA polymerase I [K02335; EC 2.7.7.7]
Ftrac_3336: Holliday junction DNA helicase RuvA [K03550]
Ftrac_3352: Holliday junction DNA helicase RuvB [K03551; EC 5.6.2.4]
Ftrac_3235: crossover junction endodeoxyribonuclease RuvC [K01159; EC 3.1.21.10]
Ftrac_0231: putative transcriptional regulator [K03655; EC 5.6.2.4]
Ftrac_1994: ATP-dependent DNA helicase RecG [K03655; EC 5.6.2.4]
Ftrac_3357: DNA polymerase III, alpha subunit [K02337; EC 2.7.7.7]
Ftrac_1425: DNA polymerase III, beta subunit [K02338; EC 2.7.7.7]
Ftrac_3565: DNA polymerase III, subunits gamma and tau [K02343; EC 2.7.7.7]
Ftrac_0323: DNA polymerase III, delta subunit [K02340; EC 2.7.7.7]
Ftrac_3132: DNA polymerase III gamma/tau subunit [K02341; EC 2.7.7.7]
Ftrac_0120: Exonuclease RNase T and DNA polymerase III [K02342; EC 2.7.7.7]
Ftrac_0002: DNA polymerase III, epsilon subunit [K02342; EC 2.7.7.7]
Ftrac_0902: primosomal protein N' [K04066; EC 5.6.2.4]
